Organism: Schrenkiella parvula
Source: MapMan bin assignment (PLAZA 5.0)

Genes assigned to this bin (4):
Sp1g24520, Sp2g15930, Sp2g15940, Sp3g22420

MapMan bin: RNA biosynthesis > transcriptional regulation > B3  transcription factor superfamily > transcription factor (LAV-ABI3)
Identifier: 15.5.5.5
Parent bin: RNA biosynthesis > transcriptional regulation > B3  transcription factor superfamily
